1,4-dihydroxy-2-naphthoate biosynthesis in Nocardioides eburneiflavus

Class: Quinol/quinone metabolism. Proteins placed by automatic annotation (unreviewed entries).

Sub-pathway: 1,4-dihydroxy-2-naphthoate from chorismate
Step 2 of 7: 2-succinyl-5-enolpyruvyl-6-hydroxy-3-cyclohexene-1-carboxylic-acid synthase (EC 2.2.1.9). Genes: menD (EXE59_00965, A0A4Z1CI23)
  isochorismate + 2-oxoglutarate + H(+) = 5-enolpyruvoyl-6-hydroxy-2-succinyl-cyclohex-3-ene-1-carboxylate + CO2 [RHEA:25593]
Step 4 of 7: o-succinylbenzoate synthase (EC 4.2.1.113). Genes: menC (EXE59_00970, A0A4Z1BYC0)
  (1R,6R)-6-hydroxy-2-succinyl-cyclohexa-2,4-diene-1-carboxylate = 2-succinylbenzoate + H2O [RHEA:10196]
Step 6 of 7: 1,4-dihydroxy-2-naphthoyl-CoA synthase (EC 4.1.3.36). Genes: menB (EXE59_03090, A0A4Z1C2K9)
  2-succinylbenzoyl-CoA + H(+) = 1,4-dihydroxy-2-naphthoyl-CoA + H2O [RHEA:26562]
